Organism: Mus musculus
Source: Rat Genome Database disease ontology annotations
Evidence codes: ISO sequence orthology

Genes annotated directly (1):
- Alpl (alkaline phosphatase, liver/bone/kidney): ISO from ClinVar PMID:25741868

Disease: Multiple Fractures
Injuries involving the breaking of either several bones or one bone in two or more places.
Identifier: DOID:9007618
Synonyms: multiple bone fractures; multiple fractures
Parent terms: is a Multiple Trauma; is a Bone Fractures
